Riboflavin biosynthesis in Thiosulfatimonas sediminis

Class: Cofactor biosynthesis. Proteins placed by automatic annotation (unreviewed entries).

Sub-pathway: 2-hydroxy-3-oxobutyl phosphate from D-ribulose 5-phosphate
Step 1 of 1: 3,4-dihydroxy-2-butanone-4-phosphate synthase (EC 4.1.99.12). Genes: ribB (THMIRHAS_10750, A0A6F8PU82)
  D-ribulose 5-phosphate = (2S)-2-hydroxy-3-oxobutyl phosphate + formate + H(+) [RHEA:18457]

Sub-pathway: 5-amino-6-(D-ribitylamino)uracil from GTP
Step 2 of 4: diaminohydroxyphosphoribosylaminopyrimidine deaminase (EC 3.5.4.26); 5-amino-6-(5-phosphoribosylamino)uracil reductase (EC 1.1.1.193). Genes: THMIRHAS_10730 (A0A6F8PUP7)
  2,5-diamino-6-hydroxy-4-(5-phosphoribosylamino)-pyrimidine + H2O + H(+) = 5-amino-6-(5-phospho-D-ribosylamino)uracil + NH4(+) [RHEA:21868]
  5-amino-6-(5-phospho-D-ribitylamino)uracil + NADP(+) = 5-amino-6-(5-phospho-D-ribosylamino)uracil + NADPH + H(+) [RHEA:17845]

Sub-pathway: riboflavin from 2-hydroxy-3-oxobutyl phosphate and 5-amino-6-(D-ribitylamino)uracil
Step 1 of 2: 6,7-dimethyl-8-ribityllumazine synthase (EC 2.5.1.78). Genes: ribH (THMIRHAS_10760, A0A6F8PU85)
  (2S)-2-hydroxy-3-oxobutyl phosphate + 5-amino-6-(D-ribitylamino)uracil = 6,7-dimethyl-8-(1-D-ribityl)lumazine + phosphate + 2 H2O + H(+) [RHEA:26152]
